One subsystem of EMBL GEMs Loktanella sediminum DSM 28715, a genome-scale metabolic model of Loktanella sediminum DSM 28715: 13 reactions and 14 genes.
The model file names no subsystems; reactions are grouped by the subsystem or pathway that their identifiers have in BiGG, VMH, KEGG or MetaCyc, so a group may be only a fragment of its pathway.

- L-Aspartate + ATP ⇌ 4-Phospho-L-aspartate + ADP in the cytosol. Aspartate kinase (EC 2.7.2.4), encoded by WP_072899995.1.
- L-Aspartate 4-semialdehyde + NADP+ + Phosphate ⇌ 4-Phospho-L-aspartate + H+ + NADPH in the cytosol. Aspartate-semialdehyde dehydrogenase (EC 1.2.1.11), encoded by WP_072900688.1.
- L-Allo-threonine + NADP+ ⇌ L-2-Amino-3-oxobutanoate + H+ + NADPH in the cytosol. L-allo-threonine dehydrogenase (EC 1.1.1.381), no gene assigned.
- L-Homoserine + NADP+ ⇌ L-Aspartate 4-semialdehyde + H+ + NADPH in the cytosol. Homoserine dehydrogenase (NADPH) (EC 1.1.1.3), encoded by WP_072899889.1.
- L-Aspartate 4-semialdehyde + Pyruvate → 2,3-Dihydrodipicolinate + H+ + 2 H2O in the cytosol. Dihydrodipicolinate synthase, encoded by WP_072900049.1 or WP_072900628.1 or WP_072902871.1.
- 2,3-Dihydrodipicolinate + H+ + NADPH → NADP+ + 2,3,4,5-Tetrahydrodipicolinate in the cytosol. Dihydrodipicolinate reductase (NADPH) (EC 1.3.1.26), encoded by WP_072901886.1.
- H2O + Succinyl-CoA + 2,3,4,5-Tetrahydrodipicolinate → CoA + N-Succinyl-2-L-amino-6-oxoheptanedioate in the cytosol. Tetrahydrodipicolinate succinylase (EC 2.3.1.117), encoded by WP_072901689.1.
- 2-Oxoglutarate + N-Succinyl-LL-2,6-diaminoheptanedioate ⇌ L-Glutamate + N-Succinyl-2-L-amino-6-oxoheptanedioate in the cytosol. Succinyldiaminopimelate transaminase (EC 2.6.1.17), encoded by WP_072901719.1 or WP_072902390.1.
- ATP + L-Homoserine → ADP + H+ + O-Phospho-L-homoserine in the cytosol. Homoserine kinase (EC 2.7.1.39), no gene assigned.
- H2O + O-Phospho-L-homoserine → Phosphate + L-Threonine in the cytosol. Threonine synthase (EC 4.2.3.1), encoded by WP_072900007.1.
- H2O + N-Succinyl-LL-2,6-diaminoheptanedioate → LL-2,6-Diaminoheptanedioate + Succinate in the cytosol. Succinyl-diaminopimelate desuccinylase (EC 3.5.1.18), encoded by WP_072901898.1.
- LL-2,6-Diaminoheptanedioate ⇌ Meso-2,6-Diaminoheptanedioate in the cytosol. Diaminopimelate epimerase (EC 5.1.1.7), encoded by WP_072901401.1.
- Meso-2,6-Diaminoheptanedioate + H+ → CO2 + L-Lysine in the cytosol. Diaminopimelate decarboxylase (EC 4.1.1.20), encoded by WP_072900884.1.

Subsystem: Threonine and Lysine Metabolism